Acetyl-CoA biosynthesis in Thomasclavelia ramosa DSM 1402

Class: Metabolic intermediate biosynthesis. Proteins placed by automatic annotation (unreviewed entries).

Sub-pathway: acetyl-CoA from acetate
Step 1 of 2: acetate kinase (EC 2.7.2.1). Genes: ackA (CLORAM_02152, B0N6D1), ackA (CLORAM_02422, B0N739)
  acetate + ATP = acetyl phosphate + ADP [RHEA:11352]
